One subsystem of EMBL GEMs Methylocapsa aurea KYG T, a genome-scale metabolic model of Methylocapsa aurea KYG T: 60 reactions and 36 genes.
The model file names no subsystems; reactions are grouped by the subsystem or pathway that their identifiers have in BiGG, VMH, KEGG or MetaCyc, so a group may be only a fragment of its pathway.

1. Adenylate kinase, EC 2.7.4.3
   AMP + ATP <=> 2 ADP  (cytosol)
   Genes: WP_036257536.1

2. Adentylate kinase (GTP), EC 2.7.4.4
   AMP + GTP <=> ADP + GDP  (cytosol)
   Genes: WP_036257536.1

3. Adenosine kinase, EC 2.7.1.74
   Adenosine + ATP => ADP + AMP + H+  (cytosol)
   Genes: WP_036257536.1 or WP_036264179.1

4. ADPribose diphosphatase, EC 3.6.1.13
   ADPribose + H2O => AMP + 2 H+ + Alpha-D-Ribose 5-phosphate  (cytosol)
   Genes: WP_084572820.1

5. ATP amine hydrolysis (spontaneous), EC 3.5.4.18
   ATP + H+ + H2O => ITP + Ammonium  (cytosol)
   Genes: none (spontaneous)

6. Adentylate kinase (ITP)
   AMP + ITP <=> ADP + IDP  (cytosol)
   Genes: WP_036257536.1

7. Nucleoside triphosphate pyrophosphorylase (itp), EC 3.6.1.8
   H2O + ITP => H+ + IMP + Diphosphate  (cytosol)
   Genes: WP_036259036.1

8. Cytosine deaminase, EC 3.5.4.1
   Cytosine + H+ + H2O => Ammonium + Uracil  (cytosol)
   Genes: WP_036264253.1

9. Deoxyuridine phosphorylase, EC 2.4.2.4
   Deoxyuridine + Phosphate <=> 2-Deoxy-D-ribose 1-phosphate + Uracil  (cytosol)
   Genes: WP_036259120.1

10. Thymidine phosphorylase, EC 2.4.2.4
   Phosphate + Thymidine <=> 2-Deoxy-D-ribose 1-phosphate + Thymine  (cytosol)
   Genes: WP_036259120.1

11. Uracil phosphoribosyltransferase, EC 2.4.2.9
   5-Phospho-alpha-D-ribose 1-diphosphate + Uracil => Diphosphate + UMP  (cytosol)
   Genes: WP_036262417.1

12. UMP kinase, EC 2.7.4.4
   ATP + UMP <=> ADP + UDP  (cytosol)
   Genes: WP_036257266.1 or WP_036258599.1

13. Cytidylate kinase (CMP), EC 2.7.4.25
   ATP + CMP <=> ADP + CDP  (cytosol)
   Genes: WP_036257266.1 or WP_036258599.1

14. Nucleoside-diphosphate kinase (ATP:CDP), EC 2.7.4.6
   ATP + CDP <=> ADP + CTP  (cytosol)
   Genes: WP_036257536.1 or WP_036259225.1

15. Nucleoside triphosphate pyrophosphorylase (ctp), EC 3.6.1.8
   CTP + H2O => CMP + H+ + Diphosphate  (cytosol)
   Genes: WP_036257433.1 or WP_036263661.1 or WP_051952814.1

16. Ribonucleoside-diphosphate reductase (CDP), EC 1.17.4.1
   CDP + Reduced thioredoxin => DCDP + H2O + Oxidized thioredoxin  (cytosol)
   Genes: WP_036260126.1 or WP_036264380.1

17. Cytidylate kinase (dCMP), EC 2.7.4.25
   ATP + DCMP <=> ADP + DCDP  (cytosol)
   Genes: WP_036257266.1 or WP_036258599.1

18. Nucleoside-diphosphate kinase (ATP:dCDP), EC 2.7.4.6
   ATP + DCDP <=> ADP + DCTP  (cytosol)
   Genes: WP_036257536.1 or WP_036259225.1

19. Nucleoside triphosphate pyrophosphorylase (dctp), EC 3.6.1.65
   DCTP + H2O => DCMP + H+ + Diphosphate  (cytosol)
   Genes: WP_036257433.1 or WP_036263661.1 or WP_051952814.1

20. Deoxycytidine deaminase, EC 3.5.4.5
   Deoxycytidine + H+ + H2O => Deoxyuridine + Ammonium  (cytosol)
   Genes: WP_036258871.1

21. Deoxyuridine kinase (ATP:Deoxyuridine), EC 2.7.1.21
   ATP + Deoxyuridine => ADP + DUMP + H+  (cytosol)

22. Thymidylate synthase, EC 2.1.1.45
   DUMP + 5,10-Methylenetetrahydrofolate => 7,8-Dihydrofolate + DTMP  (cytosol)
   Genes: WP_036257825.1

23. DTMP kinase, EC 2.7.4.9
   ATP + DTMP <=> ADP + DTDP  (cytosol)
   Genes: WP_051952477.1

24. Nucleoside-diphosphate kinase (ATP:dTDP), EC 2.7.4.6
   ATP + DTDP <=> ADP + DTTP  (cytosol)
   Genes: WP_036257536.1 or WP_036259225.1

25. Nucleoside triphosphate pyrophosphorylase (dttp), EC 3.6.1.19
   DTTP + H2O => DTMP + H+ + Diphosphate  (cytosol)
   Genes: WP_036257433.1

26. Uridylate kinase (dUMP), EC 2.7.4.9
   ATP + DUMP <=> ADP + DUDP  (cytosol)
   Genes: WP_036258599.1

27. Nucleoside-diphosphate kinase (ATP:dUDP), EC 2.7.4.6
   ATP + DUDP <=> ADP + DUTP  (cytosol)
   Genes: WP_036257536.1 or WP_036259225.1

28. DUTP diphosphatase, EC 3.6.1.23
   DUTP + H2O => DUMP + H+ + Diphosphate  (cytosol)
   Genes: WP_036262561.1

29. Diguanylate cyclase
   2 GTP => 2 Diphosphate + Cyclic diguanosine monophosphate  (cytosol)
   Genes: WP_036257406.1 or WP_036257456.1 or WP_036258647.1 or WP_036263442.1 or WP_051953141.1 or WP_084572610.1

30. GTP amine hydrolysis (spontaneous)
   GTP + H+ + H2O => Ammonium + XTP  (cytosol)
   Genes: none (spontaneous)

31. Nucleoside triphosphate pyrophosphorylase (xtp), EC 3.6.1.66
   H2O + XTP => H+ + Diphosphate + Xanthosine 5'-phosphate  (cytosol)
   Genes: WP_036259036.1

32. Guanine deaminase, EC 3.5.4.3
   Guanine + H+ + H2O => Ammonium + Xanthine  (cytosol)
   Genes: WP_084572647.1

33. Xanthine dehydrogenase, EC 1.17.1.4
   H2O + NAD+ + Xanthine => H+ + NADH + Urate  (cytosol)
   Genes: WP_036260175.1 or WP_036260353.1

34. Xanthine phosphoribosyltransferase, EC 2.4.2.8
   5-Phospho-alpha-D-ribose 1-diphosphate + Xanthine => Diphosphate + Xanthosine 5'-phosphate  (cytosol)
   Genes: WP_036261531.1

35. Guanine phosphoribosyltransferase, EC 2.4.2.8
   Guanine + 5-Phospho-alpha-D-ribose 1-diphosphate => GMP + Diphosphate  (cytosol)
   Genes: WP_036261531.1

36. Guanylate kinase (GMP:ATP), EC 2.7.4.8
   ATP + GMP <=> ADP + GDP  (cytosol)
   Genes: WP_036257603.1

37. Hypoxanthine dehydrogenase, EC 1.17.1.4
   H2O + Hypoxanthine + NAD+ => H+ + NADH + Xanthine  (cytosol)
   Genes: WP_036260175.1 or WP_036260353.1

38. Hypoxanthine phosphoribosyltransferase (Hypoxanthine), EC 2.4.2.8
   Hypoxanthine + 5-Phospho-alpha-D-ribose 1-diphosphate => IMP + Diphosphate  (cytosol)
   Genes: WP_036261531.1

39. Linear diguanylate phosphodiesterase
   H2O + 5-Phosphoguanylyl(3->5)guanosine => 2 GMP + H+  (cytosol)

40. Nucleoside-diphosphate kinase (ATP:GDP), EC 2.7.4.6
   ATP + GDP <=> ADP + GTP  (cytosol)
   Genes: WP_036257536.1 or WP_036259225.1

41. Nucleoside-diphosphate kinase (ATP:UDP), EC 2.7.4.6
   ATP + UDP <=> ADP + UTP  (cytosol)
   Genes: WP_036257536.1 or WP_036259225.1

42. Nucleoside triphosphate pyrophosphorylase (utp), EC 3.6.1.8
   H2O + UTP => H+ + Diphosphate + UMP  (cytosol)
   Genes: WP_036257433.1

43. Nicotinate-nucleotide adenylyltransferase, EC 2.7.7.18
   ATP + H+ + Nicotinate D-ribonucleotide <=> Deamino-NAD+ + Diphosphate  (cytosol)
   Genes: WP_051952814.1 or WP_084572976.1

44. 5'-nucleotidase (CMP), EC 3.1.3.91
   CMP + H2O => Cytidine + Phosphate  (cytosol)
   Genes: WP_084572846.1

45. Cytidine deaminase, EC 3.5.4.5
   Cytidine + H+ + H2O => Ammonium + Uridine  (cytosol)
   Genes: WP_036258871.1

46. Uridine kinase (GTP:Uridine), EC 2.7.1.48
   GTP + Uridine => GDP + H+ + UMP  (cytosol)

47. Nucleoside triphosphate pyrophosphorylase (gtp), EC 3.6.1.8
   GTP + H2O => GMP + H+ + Diphosphate  (cytosol)
   Genes: WP_036257433.1

48. Nucleoside triphosphate pyrophosphorylase (atp), EC 3.6.1.8
   ATP + H2O => AMP + H+ + Diphosphate  (cytosol)
   Genes: WP_036257433.1

49. Purine-nucleoside phosphorylase (Adenosine), EC 2.4.2.1
   Adenosine + Phosphate <=> Adenine + Alpha-D-Ribose 1-phosphate  (cytosol)
   Genes: WP_051952735.1

50. Adenine phosphoribosyltransferase, EC 2.4.2.8
   Adenine + 5-Phospho-alpha-D-ribose 1-diphosphate => AMP + Diphosphate  (cytosol)
   Genes: WP_036259042.1

51. Ribonucleoside-diphosphate reductase (ADP), EC 1.17.4.1
   ADP + Reduced thioredoxin => DADP + H2O + Oxidized thioredoxin  (cytosol)
   Genes: WP_036260126.1 or WP_036264380.1

52. Deoxyadenylate kinase, EC 2.7.4.3
   ATP + DAMP <=> ADP + DADP  (cytosol)
   Genes: WP_036257536.1 or WP_051952836.1

53. Nucleoside-diphosphate kinase (ATP:dADP), EC 2.7.4.6
   ATP + DADP <=> ADP + DATP  (cytosol)
   Genes: WP_036257536.1 or WP_036259225.1

54. Nucleoside triphosphate pyrophosphorylase (datp), EC 3.6.1.19
   DATP + H2O => DAMP + H+ + Diphosphate  (cytosol)
   Genes: WP_036257433.1

55. Ribonucleoside-diphosphate reductase (GDP), EC 1.17.4.1
   GDP + Reduced thioredoxin => DGDP + H2O + Oxidized thioredoxin  (cytosol)
   Genes: WP_036260126.1 or WP_036264380.1

56. Deoxyguanylate kinase (dGMP:ATP), EC 2.7.4.8
   ATP + DGMP <=> ADP + DGDP  (cytosol)
   Genes: WP_036257603.1

57. Nucleoside-diphosphate kinase (ATP:dGDP), EC 2.7.4.6
   ATP + DGDP <=> ADP + DGTP  (cytosol)
   Genes: WP_036257536.1 or WP_036259225.1

58. Nucleoside triphosphate pyrophosphorylase (dgtp), EC 3.6.1.19
   DGTP + H2O => DGMP + H+ + Diphosphate  (cytosol)
   Genes: WP_036257433.1

59. Nucleoside triphosphate tripolyhydrolase, EC 3.1.5.1
   DGTP + H2O => Deoxyguanosine + Inorganic triphosphate  (cytosol)
   Genes: WP_036257351.1

60. Ribonucleoside-diphosphate reductase (UDP), EC 1.17.4.1
   Reduced thioredoxin + UDP => DUDP + H2O + Oxidized thioredoxin  (cytosol)
   Genes: WP_036260126.1 or WP_036264380.1

Genes: WP_036257536.1, WP_036264179.1, WP_084572820.1, WP_036259042.1, WP_036264253.1, WP_036258871.1, WP_036257266.1, WP_036258599.1, WP_051952836.1, WP_036257603.1, WP_036257406.1, WP_036257456.1, WP_036258647.1, WP_036263442.1, WP_051953141.1, WP_084572610.1, WP_051952477.1, WP_036259120.1, WP_036262561.1, WP_084572647.1, WP_036261531.1, WP_036260175.1, WP_036260353.1, WP_036259225.1, WP_051952814.1, WP_084572976.1, WP_084572846.1, WP_036257433.1, WP_036259036.1, WP_036263661.1, WP_036257351.1, WP_051952735.1, WP_036260126.1, WP_036264380.1, WP_036257825.1, WP_036262417.1

Subsystem: Nucleotide Salvage Pathway